Luliconazole Action Pathway (SMP0125821, PW127389)

Organism: Homo sapiens
Category: Metabolite Pathway / Drug Action

Description:
Luliconazole is a topical antifungal agent used to treat fungal infections. Luliconazole is a topical antifungal agent that acts by unknown mechanisms but is postulated to involve altering the synthesis of fungi cell membranes. It was approved by the FDA (USA) in November 2013 and is marketed under the brand name Luzu. Luliconazole is also approved in Japan. Luliconazole kills the organisms Trichophyton rubrum and Epidermophyton floccosum, most likely by altering their fungal cell membranes. The exact mechanism of action for luliconazole's anti-fungal activity is still not known, but luliconazole is thought to inhibit the enzyme lanosterol 14-alpha demethylase. Lanosterol 14-alpha demethylase is the enzyme that catalyzes the synthesis of 4,4'-dimethyl cholesta-8,14,24-triene-3-beta-ol from lanosterol. With this enzyme inhibited ergosterol synthesis cannot occur which causes a significant low concentration of ergosterol in the fungal cell. Ergosterol is essential in maintaining membrane integrity in fungi. Without ergosterol, the fungus cell cannot synthesize membranes thereby increasing fluidity and preventing growth of new cells. This leads to cell lysis which causes it to collapse and die.

Proteins:
Lanosterol 14-alpha demethylase (CYP51A1, Q16850)

Compounds and other labels in the diagram:
4,4-Dimethylcholesta-8,14,24-trienol; Ergosterol; Formic acid; Hydrogen Ion; Lanosterol; NADP; NADPH; Oxygen; Water

Reactions among these elements:
1. Lanosterol + 3 Oxygen + 3 NADPH => 4,4-Dimethylcholesta-8,14,24-trienol + Formic acid + 3 NADP + 4 Water; enzyme: Lanosterol 14-alpha demethylase (CYP51A1)

References:
PMID 29126136